S-adenosyl-L-methionine biosynthesis in Halalkalibaculum roseum

Class: Amino-acid biosynthesis. Proteins placed by automatic annotation (unreviewed entries).

Sub-pathway: S-adenosyl-L-methionine from L-methionine
Step 1 of 1: methionine adenosyltransferase (EC 2.5.1.6). Genes: metK (G3570_14835, A0A6M1SXY3)
  L-methionine + ATP + H2O = S-adenosyl-L-methionine + phosphate + diphosphate [RHEA:21080]
